Photosynthesis - antenna proteins - Capsella rubella (pink shepherd's-purse)
KEGG pathway crb00196
Organism: Capsella rubella (pink shepherd's-purse) (Eukaryotes > Plants > Eudicots > Mustard family)
Derived from the reference map by orthology, which does not show that the pathway is active here.
Class: Metabolism > Energy metabolism

[Genes]
* 17885151: chlorophyll a-b binding protein 6, chloroplastic isoform X1 [K08907]
* 17886467: photosystem I chlorophyll a/b-binding protein 2, chloroplastic [K08908]
* 17899024: photosystem I chlorophyll a/b-binding protein 6, chloroplastic [K08908]
* 17896140: photosystem I chlorophyll a/b-binding protein 3-1, chloroplastic [K08909]
* 17884824: chlorophyll a-b binding protein 4, chloroplastic [K08910]
* 17900383: photosystem I chlorophyll a/b-binding protein 5, chloroplastic [K08911]
* 17889701: chlorophyll a-b binding protein 1, chloroplastic [K08912]
* 17890070: chlorophyll a-b binding protein 1, chloroplastic [K08912]
* 17896891: chlorophyll a-b binding protein 1, chloroplastic [K08912]
* 17898181: chlorophyll a-b binding protein 2, chloroplastic [K08912]
* 17899570: chlorophyll a-b binding protein 2, chloroplastic [K08912]
* 17886860: chlorophyll a-b binding protein 2.4, chloroplastic [K08913]
* 17886898: chlorophyll a-b binding protein 2.4, chloroplastic [K08913]
* 17891633: chlorophyll a-b binding protein 2.1, chloroplastic [K08913]
* 17875272: chlorophyll a-b binding protein 3, chloroplastic [K08914]
* 111831407: chlorophyll a-b binding protein CP29.2, chloroplastic [K08915]
* 17882810: chlorophyll a-b binding protein CP29.1, chloroplastic [K08915]
* 17888357: chlorophyll a-b binding protein CP29.3, chloroplastic [K08915]
* 17893016: chlorophyll a-b binding protein CP29.2, chloroplastic [K08915]
* 17882574: chlorophyll a-b binding protein CP26, chloroplastic [K08916]
* 17900066: chlorophyll a-b binding protein CP24 10B, chloroplastic [K08917]
* 17895155: chlorophyll a-b binding protein 7, chloroplastic [K14172]
